Pathway: Arginine biosynthesis - Candidatus Moanibacter tarae
KEGG pathway mtar00220
Organism: Candidatus Moanibacter tarae (Prokaryotes > Bacteria > Verrucomicrobiota > Moanibacter)
Projected from a reference pathway through KEGG orthologs, so not all of it need apply to this organism.
Class: Metabolism > Amino acid metabolism

Ornithine biosynthesis, glutamate => ornithine (module M00028, complete in this genome)
Step 1: L-Glutamate => N-Acetyl-L-glutamate. Acetyl-CoA + L-Glutamate <=> CoA + N-Acetyl-L-glutamate (R00259, EC 2.3.1.1). Catalysed by glutamate N-acetyltransferase / amino-acid N-acetyltransferase: argJ (DF168_00933).
Step 2: N-Acetyl-L-glutamate => N-Acetyl-L-glutamate 5-phosphate. ATP + N-Acetyl-L-glutamate <=> ADP + N-Acetyl-L-glutamate 5-phosphate (R02649, EC 2.7.2.8). Catalysed by acetylglutamate kinase: argB (DF168_00934).
Step 3: N-Acetyl-L-glutamate 5-phosphate => N-Acetyl-L-glutamate 5-semialdehyde. N-Acetyl-L-glutamate 5-semialdehyde + Orthophosphate + NADP+ <=> N-Acetyl-L-glutamate 5-phosphate + NADPH + H+ (R03443, EC 1.2.1.38). Catalysed by N-acetyl-gamma-glutamyl-phosphate reductase: argC (DF168_00932).
Step 4: N-Acetyl-L-glutamate 5-semialdehyde => N-Acetylornithine. N-Acetylornithine + 2-Oxoglutarate <=> N-Acetyl-L-glutamate 5-semialdehyde + L-Glutamate (R02283, EC 2.6.1.11). Catalysed by acetylornithine/N-succinyldiaminopimelate aminotransferase: argD (DF168_00935).
Step 5: N-Acetylornithine => L-Ornithine. N-Acetylornithine + H2O <=> Acetate + L-Ornithine (R00669, EC 3.5.1.16). Catalysed by acetylornithine deacetylase: argE_1 (DF168_00314), argE_2 (DF168_01840). Alternatively: N-Acetylornithine + L-Glutamate <=> L-Ornithine + N-Acetyl-L-glutamate (R02282, EC 2.3.1.35). Catalysed by glutamate N-acetyltransferase / amino-acid N-acetyltransferase: argJ.

Arginine biosynthesis, ornithine => arginine (module M00844, complete in this genome)
Step 1: Carbamoyl phosphate + L-Ornithine => L-Citrulline. Carbamoyl phosphate + L-Ornithine <=> Orthophosphate + L-Citrulline (R01398, EC 2.1.3.3). Catalysed by ornithine carbamoyltransferase: argF (DF168_00936).
Step 2: L-Citrulline + L-Aspartate => N-(L-Arginino)succinate. ATP + L-Citrulline + L-Aspartate <=> AMP + Diphosphate + N-(L-Arginino)succinate (R01954, EC 6.3.4.5). Catalysed by argininosuccinate synthase: argG (DF168_00937).
Step 3: N-(L-Arginino)succinate => L-Arginine + Fumarate. N-(L-Arginino)succinate <=> Fumarate + L-Arginine (R01086, EC 4.3.2.1). Catalysed by argininosuccinate lyase: argH (DF168_01924).

Ornithine-ammonia cycle (module M00978, partly present)
Step 1: Ammonia => L-Glutamine. ATP + L-Glutamate + Ammonia <=> ADP + Orthophosphate + L-Glutamine (R00253, EC 6.3.1.2). Catalysed by glutamine synthetase: DF168_02100, glnA (DF168_02208).
Step 2: L-Glutamine => Carbamoyl phosphate. 2 ATP + L-Glutamine + HCO3- + H2O <=> 2 ADP + Orthophosphate + L-Glutamate + Carbamoyl phosphate (R00575, EC 6.3.5.5). Catalysed by carbamoyl-phosphate synthase large subunit: carB (DF168_02007); carbamoyl-phosphate synthase small subunit: carA (DF168_02006).
Step 3: Carbamoyl phosphate => L-Citrulline. Reaction R01398 (argF), as in step 1 of module M00844.
Step 4: L-Citrulline => N-(L-Arginino)succinate. Reaction R01954 (argG), as in step 2 of module M00844.
Step 5: N-(L-Arginino)succinate => L-Arginine. Reaction R01086 (argH), as in step 3 of module M00844.
Step 6: L-Arginine => CO2 + Ammonia. Reaction R13308. No gene is listed for this step.

Further reactions
* N-Acetyl-L-citrulline => L-Citrulline. N-Acetyl-L-citrulline + H2O <=> Acetate + L-Citrulline (R09107, EC 3.5.1.16). Catalysed by acetylornithine deacetylase: argE_1, argE_2.
* L-Glutamine => Ammonia. L-Glutamine + H2O <=> L-Glutamate + Ammonia (R00256, EC 3.5.1.2, 6.3.5.5). Catalysed by carbamoyl-phosphate synthase large subunit: carB; carbamoyl-phosphate synthase small subunit: carA; phosphoribosylformylglycinamidine synthase subunit PurQ / glutaminase: purQ (DF168_01656).

Modules complete in this genome
* Ornithine biosynthesis, glutamate => ornithine (M00028)
* Arginine biosynthesis, ornithine => arginine (M00844)
